Chlorella Ohadii GEM (fayazsoleymani/c_ohadii_GEM): pyrimidine deoxyribonucleotides de novo biosynthesis II
Organism: Chlorella ohadii
3 reactions and 3 genes.
The model file names no subsystems; reactions are grouped by the subsystem or pathway that their identifiers have in BiGG, VMH, KEGG or MetaCyc, so a group may be only a fragment of its pathway.

- 5-(methylsulfanyl)-alpha-D-ribose + ATP → S-methyl-5-thio-alpha-D-ribose 1-phosphate + H+ + ADP in the cytoplasm. MTR kinase;5'-methylthioribose kinase (EC 2.7.1.100), encoded by KAI7845849.1. KEGG R04143.
- C36-phenolphthiodiolenone A + H+ + NADPH → C36-phenolphthiodiolone A + NADP+ in the mitochondrion. C36-phenolphthiodiolenone A reductase, encoded by KAI7842589.1.
- H2O [mitochondrion] + dUTP [mitochondrion] + 5.79014e-05 prot_KAI7843526.1 [0] → H+ [mitochondrion] + diphosphate [mitochondrion] + dUMP [mitochondrion]. dUTP diphosphatase;dUTP pyrophosphohydrolase;deoxyuridine 5'-triphosphate nucleotidohydrolase (EC 3.6.1.23, 3.6.1.9), encoded by KAI7844965.1. KEGG R02100.

Genes: KAI7845849.1, KAI7842589.1, KAI7844965.1